One subsystem of 16bestgem Ascophyllum nodosum MALE, a genome-scale metabolic model of Ascophyllum nodosum: 4 reactions and 6 genes.

1. RXN-20396
   stearoyl-CoA + L-serine + H+ => C20 3-dehydrosphinganine + CO2 + CoA  (cytosol)
   Genes: (A_nodosum_M_contig688_1_1) or (A_nodosum_M_contig3164_3_2) or (A_nodosum_M_contig4090_1_1) or (A_nodosum_M_contig80_67_1)

2. RXN-12642
   C20 3-dehydrosphinganine + NADPH + H+ => C20 sphinganine + NADP+  (cytosol)
   Genes: (A_nodosum_M_contig1645_5_2 and A_nodosum_M_contig1645_8_1) or (A_nodosum_M_contig1645_5_2)

3. Palmitoyl-CoA:L-serine C-palmitoyltransferase (decarboxylating)
   palmitoyl-CoA + L-serine + H+ => 3-dehydrosphinganine + CO2 + CoA  (cytosol)
   Genes: (A_nodosum_M_contig688_1_1) or (A_nodosum_M_contig3164_3_2) or (A_nodosum_M_contig4090_1_1) or (A_nodosum_M_contig80_67_1)

4. Sphinganine:NADP+ 3-oxidoreductase
   3-dehydrosphinganine + NADPH + H+ => sphinganine + NADP+  (cytosol)
   Genes: (A_nodosum_M_contig1645_5_2 and A_nodosum_M_contig1645_8_1) or (A_nodosum_M_contig1645_5_2)

Subsystem: sphingolipid biosynthesis (yeast)